EMBL GEMs Paraburkholderia rhizoxinica HKI 454: Pyrimidine catabolism
Organism: Paraburkholderia rhizoxinica HKI 454
3 reactions and 2 genes.
The model file names no subsystems; reactions are grouped by the subsystem or pathway that their identifiers have in BiGG, VMH, KEGG or MetaCyc, so a group may be only a fragment of its pathway.

- 5,6-dihydrouracil + H2O => H+ + N-Carbamoyl-beta-alanine in the cytosol. Dihydropyrimidinase (5,6-dihydrouracil) (EC 3.5.2.2), no gene assigned.
- 2 H+ + H2O + N-Carbamoyl-beta-alanine => Beta-Alanine + CO2 + Ammonium in the cytosol. B-ureidopropionase (EC 3.5.1.6), encoded by WP_013428543.1.
- 5,6-dihydrouracil + NADP+ <=> H+ + NADPH + Uracil in the cytosol. Dihydrouracil dehydrogenase (NADP) (EC 1.3.1.2), encoded by WP_013428541.1.